# RNA processing > RNA modification > histidine-tRNA maturation > histidine-tRNA guanylyltransferase (ICA)

Organism: Sorghum bicolor
Source: MapMan bin assignment (PLAZA 5.0)

Genes assigned to this bin (2):
- LOC8068980 (tRNA(His) guanylyltransferase 1)
- Sobic.003G094900

Identifier: 16.5.10.1
Parent bin: RNA processing > RNA modification > histidine-tRNA maturation
